# Photosynthesis > photophosphorylation > photosystem II > photosynthetic acclimation > regulatory phosphorylation > protein kinase (STN7)

Organism: Prasinoderma coloniale
Source: MapMan bin assignment (PLAZA 5.0)

Genes assigned to this bin (1):
- PRCOL_00001571

Identifier: 1.1.1.5.1.1
Parent bin: Photosynthesis > photophosphorylation > photosystem II > photosynthetic acclimation > regulatory phosphorylation
